Organism: Brassica oleracea
Source: MapMan bin assignment (PLAZA 5.0)

Genes assigned to this bin (5):
BolC4t26718H BolC3t13024H BolC2t06394H BolC4t26719H BolC8t51657H

MapMan bin: Lipid metabolism > fatty acid biosynthesis > plastidial fatty acid synthase (ptFAS) system > hydroxyacyl-ACP dehydratase (ptHD)
Identifier: 5.1.4.3
Parent bin: Lipid metabolism > fatty acid biosynthesis > plastidial fatty acid synthase (ptFAS) system
